Organism: Oryza sativa ssp. japonica
Source: MapMan bin assignment (PLAZA 5.0)

Genes assigned to this bin (1):
- Os04g0647300

MapMan bin: Protein homeostasis > ubiquitin-proteasome system > ubiquitin-fold protein deconjugation > ubiquitin deconjugation > UBP deubiquitinase activities > deubiquitinase (UBP22)
Identifier: 19.2.3.1.1.7
Parent bin: Protein homeostasis > ubiquitin-proteasome system > ubiquitin-fold protein deconjugation > ubiquitin deconjugation > UBP deubiquitinase activities
